L-cysteine biosynthesis in Staphylococcus carnosus subsp. carnosus TM300

Class: Amino-acid biosynthesis. Proteins placed by automatic annotation (unreviewed entries).

Sub-pathway: L-cysteine from L-serine
Step 1 of 2: serine O-acetyltransferase (EC 2.3.1.30). Genes: cysE (Sca_0185, B9DKW2)
  L-serine + acetyl-CoA = O-acetyl-L-serine + CoA [RHEA:24560]
Step 2 of 2: cysteine synthase (EC 2.5.1.47). Genes: cysK (Sca_0164, B9DLC2)
  O-acetyl-L-serine + hydrogen sulfide = L-cysteine + acetate [RHEA:14829]
